# Cell wall organisation > Casparian strip formation > regulatory protein (MYB36)

Organism: Tarenaya hassleriana
Source: MapMan bin assignment (PLAZA 5.0)

Genes assigned to this bin (2):
- THA.LOC104817805
- THA.LOC104811806

Identifier: 21.10.1
Parent bin: Cell wall organisation > Casparian strip formation
